Protein modification > phosphorylation > atypical protein kinase (ABC1)
Digitaria exilis, MapMan bin assignment (PLAZA 5.0)

Identifier: 18.4.22
Parent bin: Protein modification > phosphorylation

Genes assigned to this bin (31):
- Dexi1A01G0018090
- Dexi1A01G0030730
- Dexi1B01G0017010
- Dexi1B01G0029590
- Dexi2A01G0007840
- Dexi2A01G0011530
- Dexi2A01G0030030
- Dexi2B01G0007150
- Dexi2B01G0010930
- Dexi2B01G0012250
- Dexi2B01G0028990
- Dexi3A01G0027440
- Dexi3B01G0028420
- Dexi4A01G0002020
- Dexi4A01G0022580
- Dexi4B01G0002140
- Dexi5A01G0014690
- Dexi5A01G0035850
- Dexi5B01G0014880
- Dexi5B01G0035820
- Dexi7A01G0020390
- Dexi7A01G0021720
- Dexi7B01G0021140
- Dexi7B01G0022390
- Dexi8A01G0012100
- Dexi8B01G0010960
- Dexi9A01G0012370
- Dexi9B01G0015950
- DexiUA01G0006430
- DexiUA01G0009700
- DexiUA01G0010100
